Glycerophospholipid metabolism in Methylophilus methylotrophus DSM 46235 ATCC 53528 (part 1 of 2)
Subsystem of EMBL GEMs Methylophilus methylotrophus DSM 46235 ATCC 53528, a genome-scale metabolic model of Methylophilus methylotrophus DSM 46235 ATCC 53528. It holds 167 reactions and 16 genes.
The model file names no subsystems; reactions are grouped by the subsystem or pathway that their identifiers have in BiGG, VMH, KEGG or MetaCyc, so a group may be only a fragment of its pathway.

- Dodecanoyl-ACP (n-C12:0ACP) + H+ + Phosphate -> Acyl carrier protein + Dodecanoly-phosphate (n-C12:0) in the cytosol. Acyl-(acyl carrier protein):phosphate acyltransferase (C12:0), encoded by WP_018985325.1 or (WP_018985321.1 and WP_018985325.1).
- Dodecanoly-phosphate (n-C12:0) + Glycerol 3-phosphate -> 1-dodecanoyl-sn-glycerol 3-phosphate + H+ + Phosphate in the cytosol. Acyl-phosphate:glycerol-3-phosphate acyltransferase (C12:0), encoded by WP_018987468.1.
- 1-dodecanoyl-sn-glycerol 3-phosphate + Dodecanoyl-ACP (n-C12:0ACP) -> Acyl carrier protein + 1,2-didodecanoyl-sn-glycerol 3-phosphate in the cytosol. 1-tetradecanoyl-sn-glycerol 3-phosphate O-acyltransferase (n-C12:0) (EC 2.3.1.51), encoded by WP_018987672.1.
- CTP + H+ + 1,2-didodecanoyl-sn-glycerol 3-phosphate -> CDP-1,2-didodecanoylglycerol + Diphosphate in the cytosol. CDP-diacylglycerol synthetase (n-C12:0) (EC 2.7.7.41), encoded by WP_026295267.1.
- CDP-1,2-didodecanoylglycerol + Glycerol 3-phosphate -> CMP + H+ + Phosphatidylglycerophosphate (didodecanoyl, n-C12:0) in the cytosol. Phosphatidylglycerol synthase (n-C12:0) (EC 2.7.8.5), encoded by WP_018985004.1.
- H2O + Phosphatidylglycerophosphate (didodecanoyl, n-C12:0) -> Phosphatidylglycerol (didodecanoyl, n-C12:0) + Phosphate in the cytosol. Phosphatidylglycerol phosphate phosphatase (n-C14:0) (EC 3.1.3.27), encoded by WP_018985826.1.
- CDP-1,2-didodecanoylglycerol + L-Serine -> CMP + H+ + Phosphatidylserine (didodecanoyl, n-C12:0) in the cytosol. Phosphatidylserine syntase (n-C12:0) (EC 2.7.8.8), encoded by WP_018986126.1.
- H+ + Phosphatidylserine (didodecanoyl, n-C12:0) -> CO2 + Phosphatidylethanolamine (didodecanoyl, n-C12:0) in the cytosol. Phosphatidylserine decarboxylase (n-C12:0) (EC 4.1.1.65), encoded by WP_018987332.1.
- H2O + 1,2-didodecanoyl-sn-glycerol 3-phosphate -> 1,2-Diacyl-sn-glycerol (didodecanoyl, n-C12:0) + Phosphate in the cytosol. Phosphatidate phosphatase (n-C12:0), no gene assigned.
- 1,2-Diacyl-sn-glycerol (didodecanoyl, n-C12:0) + ATP -> ADP + H+ + 1,2-didodecanoyl-sn-glycerol 3-phosphate in the cytosol. Diacylglycerol kinase (n-C12:0), encoded by WP_018987611.1.
- H+ + Myristoyl-ACP (n-C14:0ACP) + Phosphate -> Acyl carrier protein + Tetradecanoyl-phosphate (n-C14:0) in the cytosol. Acyl-(acyl carrier protein):phosphate acyltransferase (C14:0), encoded by WP_018985325.1 or (WP_018985321.1 and WP_018985325.1).
- Glycerol 3-phosphate + Tetradecanoyl-phosphate (n-C14:0) -> 1-tetradecanoyl-sn-glycerol 3-phosphate + H+ + Phosphate in the cytosol. Acyl-phosphate:glycerol-3-phosphate acyltransferase (C14:0), encoded by WP_018987468.1.
- 1-tetradecanoyl-sn-glycerol 3-phosphate + Myristoyl-ACP (n-C14:0ACP) -> Acyl carrier protein + 1,2-ditetradecanoyl-sn-glycerol 3-phosphate in the cytosol. 1-tetradecanoyl-sn-glycerol 3-phosphate O-acyltransferase (n-C14:0) (EC 2.3.1.51), encoded by WP_018987672.1.
- CTP + H+ + 1,2-ditetradecanoyl-sn-glycerol 3-phosphate -> CDP-1,2-ditetradecanoylglycerol + Diphosphate in the cytosol. CDP-diacylglycerol synthetase (n-C14:0) (EC 2.7.7.41), encoded by WP_026295267.1.
- CDP-1,2-ditetradecanoylglycerol + Glycerol 3-phosphate -> CMP + H+ + Phosphatidylglycerophosphate (ditetradecanoyl, n-C14:0) in the cytosol. Phosphatidylglycerol synthase (n-C14:0), no gene assigned.
- H2O + Phosphatidylglycerophosphate (ditetradecanoyl, n-C14:0) -> Phosphatidylglycerol (ditetradecanoyl, n-C14:0) + Phosphate in the cytosol. Phosphatidylglycerol phosphate phosphatase (n-C14:0), encoded by WP_018985826.1.
- CDP-1,2-ditetradecanoylglycerol + L-Serine -> CMP + H+ + Phosphatidylserine (ditetradecanoyl, n-C14:0) in the cytosol. Phosphatidylserine syntase (n-C14:0), no gene assigned.
- H+ + Phosphatidylserine (ditetradecanoyl, n-C14:0) -> CO2 + Phosphatidylethanolamine (ditetradecanoyl, n-C14:0) in the cytosol. Phosphatidylserine decarboxylase (n-C14:0), encoded by WP_018987332.1.
- H2O + 1,2-ditetradecanoyl-sn-glycerol 3-phosphate -> 1,2-Diacyl-sn-glycerol (ditetradecanoyl, n-C14:0) + Phosphate in the cytosol. Phosphatidate phosphatase (n-C14:0), no gene assigned.
- 1,2-Diacyl-sn-glycerol (ditetradecanoyl, n-C14:0) + ATP -> ADP + H+ + 1,2-ditetradecanoyl-sn-glycerol 3-phosphate in the cytosol. Diacylglycerol kinase (n-C14:0), encoded by WP_018987611.1.
- H+ + Phosphate + Cis-tetradec-7-enoyl-[acyl-carrier protein] (n-C14:1) -> Acyl carrier protein + Tetradecanoyl-phosphate (n-C14:1) in the cytosol. Acyl-(acyl carrier protein):phosphate acyltransferase (C14:1), encoded by WP_018985325.1 or (WP_018985321.1 and WP_018985325.1).
- Glycerol 3-phosphate + Tetradecanoyl-phosphate (n-C14:1) -> 1-tetradec-7-enoyl-sn-glycerol 3-phosphate + H+ + Phosphate in the cytosol. Acyl-phosphate:glycerol-3-phosphate acyltransferase (C14:1), encoded by WP_018987468.1.
- 1-tetradec-7-enoyl-sn-glycerol 3-phosphate + Cis-tetradec-7-enoyl-[acyl-carrier protein] (n-C14:1) -> Acyl carrier protein + 1,2-ditetradec-7-enoyl-sn-glycerol 3-phosphate in the cytosol. 1-tetradec-7-enoyl-sn-glycerol 3-phosphate O-acyltransferase (n-C14:1) (EC 2.3.1.51), encoded by WP_018987672.1.
- CTP + H+ + 1,2-ditetradec-7-enoyl-sn-glycerol 3-phosphate -> CDP-1,2-ditetradec-7-enoylglycerol + Diphosphate in the cytosol. CDP-diacylglycerol synthetase (n-C14:1) (EC 2.7.7.41), encoded by WP_026295267.1.
- CDP-1,2-ditetradec-7-enoylglycerol + Glycerol 3-phosphate -> CMP + H+ + Phosphatidylglycerophosphate (ditetradec-7-enoyl, n-C14:1) in the cytosol. Phosphatidylglycerol synthase (n-C14:1), no gene assigned.
- H2O + Phosphatidylglycerophosphate (ditetradec-7-enoyl, n-C14:1) -> Phosphatidylglycerol (ditetradec-7-enoyl, n-C14:1) + Phosphate in the cytosol. Phosphatidylglycerol phosphate phosphatase (n-C14:1), encoded by WP_018985826.1.
- CDP-1,2-ditetradec-7-enoylglycerol + L-Serine -> CMP + H+ + Phosphatidylserine (ditetradec-7-enoyl, n-C14:1) in the cytosol. Phosphatidylserine syntase (n-C14:1), no gene assigned.
- H+ + Phosphatidylserine (ditetradec-7-enoyl, n-C14:1) -> CO2 + Phosphatidylethanolamine (ditetradec-7-enoyl, n-C14:1) in the cytosol. Phosphatidylserine decarboxylase (n-C14:1), encoded by WP_018987332.1.
- H2O + 1,2-ditetradec-7-enoyl-sn-glycerol 3-phosphate -> 1,2-Diacyl-sn-glycerol (ditetradec-7-enoyl, n-C14:1) + Phosphate in the cytosol. Phosphatidate phosphatase (n-C14:1), no gene assigned.
- 1,2-Diacyl-sn-glycerol (ditetradec-7-enoyl, n-C14:1) + ATP -> ADP + H+ + 1,2-ditetradec-7-enoyl-sn-glycerol 3-phosphate in the cytosol. Diacylglycerol kinase (n-C14:1), encoded by WP_018987611.1.
- H+ + Palmitoyl-ACP (n-C16:0ACP) + Phosphate -> Acyl carrier protein + Hexadecanoyl-phosphate (n-C16:0) in the cytosol. Acyl-(acyl carrier protein):phosphate acyltransferase (C16:0), encoded by WP_018985325.1 or (WP_018985321.1 and WP_018985325.1).
- Glycerol 3-phosphate + Hexadecanoyl-phosphate (n-C16:0) -> 1-hexadecanoyl-sn-glycerol 3-phosphate + H+ + Phosphate in the cytosol. Acyl-phosphate:glycerol-3-phosphate acyltransferase (C16:0), encoded by WP_018987468.1.
- 1-hexadecanoyl-sn-glycerol 3-phosphate + Palmitoyl-ACP (n-C16:0ACP) -> Acyl carrier protein + 1,2-dihexadecanoyl-sn-glycerol 3-phosphate in the cytosol. 1-hexadecanoyl-sn-glycerol 3-phosphate O-acyltransferase (n-C16:0) (EC 2.3.1.51), encoded by WP_018986123.1 or WP_018987672.1.
- CTP + H+ + 1,2-dihexadecanoyl-sn-glycerol 3-phosphate -> CDP-1,2-dihexadecanoylglycerol + Diphosphate in the cytosol. CDP-diacylglycerol synthetase (n-C16:0) (EC 2.7.7.41), encoded by WP_026295267.1.
- CDP-1,2-dihexadecanoylglycerol + Myo-Inositol -> CMP + H+ + Phosphatidyl 1D myo inositol in the cytosol. CDPPT160, no gene assigned.
- CDP-1,2-dihexadecanoylglycerol + Glycerol 3-phosphate -> CMP + H+ + Phosphatidylglycerophosphate (dihexadecanoyl, n-C16:0) in the cytosol. Phosphatidylglycerol synthase (n-C16:0) (EC 2.7.8.5), encoded by WP_018985004.1.
- H2O + Phosphatidylglycerophosphate (dihexadecanoyl, n-C16:0) -> Phosphatidylglycerol (dihexadecanoyl, n-C16:0) + Phosphate in the cytosol. Phosphatidylglycerol phosphate phosphatase (n-C16:0) (EC 3.1.3.27), encoded by WP_018985826.1.
- CDP-1,2-dihexadecanoylglycerol + L-Serine -> CMP + H+ + Phosphatidylserine (dihexadecanoyl, n-C16:0) in the cytosol. Phosphatidylserine syntase (n-C16:0) (EC 2.7.8.8), encoded by WP_018986126.1.
- H+ + Phosphatidylserine (dihexadecanoyl, n-C16:0) -> CO2 + Phosphatidylethanolamine (dihexadecanoyl, n-C16:0) in the cytosol. Phosphatidylserine decarboxylase (n-C16:0) (EC 4.1.1.65), encoded by WP_018987332.1.
- H+ + Cis-hexadec-9-enoyl-[acyl-carrier protein] (n-C16:1) + Phosphate -> Acyl carrier protein + Hexadecanoyl-phosphate (n-C16:1) in the cytosol. Acyl-(acyl carrier protein):phosphate acyltransferase (C16:1), encoded by WP_018985325.1 or (WP_018985321.1 and WP_018985325.1).
- Glycerol 3-phosphate + Hexadecanoyl-phosphate (n-C16:1) -> 1-hexadec-9-enoyl-sn-glycerol 3-phosphate + H+ + Phosphate in the cytosol. Acyl-phosphate:glycerol-3-phosphate acyltransferase (C16:1), encoded by WP_018987468.1.
- 1-hexadec-9-enoyl-sn-glycerol 3-phosphate + Cis-hexadec-9-enoyl-[acyl-carrier protein] (n-C16:1) -> Acyl carrier protein + 1,2-dihexadec-9-enoyl-sn-glycerol 3-phosphate in the cytosol. 1-hexadec-7-enoyl-sn-glycerol 3-phosphate O-acyltransferase (n-C16:1) (EC 2.3.1.51), encoded by WP_018987672.1.
- CTP + H+ + 1,2-dihexadec-9-enoyl-sn-glycerol 3-phosphate -> CDP-1,2-dihexadec-9-enoylglycerol + Diphosphate in the cytosol. CDP-diacylglycerol synthetase (n-C16:1) (EC 2.7.7.41), encoded by WP_026295267.1.
- CDP-1,2-dihexadec-9-enoylglycerol + Glycerol 3-phosphate -> CMP + H+ + Phosphatidylglycerophosphate (dihexadec-9-enoyl, n-C16:1) in the cytosol. Phosphatidylglycerol synthase (n-C16:1) (EC 2.7.8.5), encoded by WP_018985004.1.
- H2O + Phosphatidylglycerophosphate (dihexadec-9-enoyl, n-C16:1) -> Phosphatidylglycerol (dihexadec-9-enoyl, n-C16:1) + Phosphate in the cytosol. Phosphatidylglycerol phosphate phosphatase (n-C16:1) (EC 3.1.3.27), encoded by WP_018985826.1.
- CDP-1,2-dihexadec-9-enoylglycerol + L-Serine -> CMP + H+ + Phosphatidylserine (dihexadec-9-enoyl, n-C16:1) in the cytosol. Phosphatidylserine syntase (n-C16:1) (EC 2.7.8.8), encoded by WP_018986126.1.
- H+ + Phosphatidylserine (dihexadec-9-enoyl, n-C16:1) -> CO2 + Phosphatidylethanolamine (dihexadec-9enoyl, n-C16:1) in the cytosol. Phosphatidylserine decarboxylase (n-C16:1) (EC 4.1.1.65), encoded by WP_018987332.1.
- H+ + Octadecanoyl-ACP (n-C18:0ACP) + Phosphate -> Acyl carrier protein + Octadecanoyl-phosphate (n-C18:0) in the cytosol. Acyl-(acyl carrier protein):phosphate acyltransferase (C18:0), encoded by WP_018985325.1 or (WP_018985321.1 and WP_018985325.1).
- Glycerol 3-phosphate + Octadecanoyl-phosphate (n-C18:0) -> 1-octadecanoyl-sn-glycerol 3-phosphate + H+ + Phosphate in the cytosol. Acyl-phosphate:glycerol-3-phosphate acyltransferase (C18:0), encoded by WP_018987468.1.
- 1-octadecanoyl-sn-glycerol 3-phosphate + Octadecanoyl-ACP (n-C18:0ACP) -> Acyl carrier protein + 1,2-dioctadecanoyl-sn-glycerol 3-phosphate in the cytosol. 1-octadecanoyl-sn-glycerol 3-phosphate O-acyltransferase (n-C18:0) (EC 2.3.1.51), encoded by WP_018987672.1.
- CTP + H+ + 1,2-dioctadecanoyl-sn-glycerol 3-phosphate -> CDP-1,2-dioctadecanoylglycerol + Diphosphate in the cytosol. CDP-diacylglycerol synthetase (n-C18:0) (EC 2.7.7.41), encoded by WP_026295267.1.
- CDP-1,2-dioctadecanoylglycerol + Glycerol 3-phosphate -> CMP + H+ + Phosphatidylglycerophosphate (dioctadecanoyl, n-C18:0) in the cytosol. Phosphatidylglycerol synthase (n-C18:0) (EC 2.7.8.5), encoded by WP_018985004.1.
- H2O + Phosphatidylglycerophosphate (dioctadecanoyl, n-C18:0) -> Phosphatidylglycerol (dioctadecanoyl, n-C18:0) + Phosphate in the cytosol. Phosphatidylglycerol phosphate phosphatase (n-C18:0) (EC 3.1.3.27), encoded by WP_018985826.1.
- CDP-1,2-dioctadecanoylglycerol + L-Serine -> CMP + H+ + Phosphatidylserine (dioctadecanoyl, n-C18:0) in the cytosol. Phosphatidylserine syntase (n-C18:0) (EC 2.7.8.8), encoded by WP_018986126.1.
- H+ + Phosphatidylserine (dioctadecanoyl, n-C18:0) -> CO2 + Phosphatidylethanolamine (dioctadecanoyl, n-C18:0) in the cytosol. Phosphatidylserine decarboxylase (n-C18:0) (EC 4.1.1.65), encoded by WP_018987332.1.
- H2O + 1,2-dioctadecanoyl-sn-glycerol 3-phosphate -> 1,2-Diacyl-sn-glycerol (dioctadecanoyl, n-C18:0) + Phosphate in the cytosol. Phosphatidate phosphatase (n-C18:0), no gene assigned.
- 1,2-Diacyl-sn-glycerol (dioctadecanoyl, n-C18:0) + ATP -> ADP + H+ + 1,2-dioctadecanoyl-sn-glycerol 3-phosphate in the cytosol. Diacylglycerol kinase (n-C18:0), encoded by WP_018987611.1.
- H+ + Cis-octadec-11-enoyl-[acyl-carrier protein] (n-C18:1) + Phosphate -> Acyl carrier protein + Octadecanoyl-phosphate (n-C18:1) in the cytosol. Acyl-(acyl carrier protein):phosphate acyltransferase (C18:1), encoded by WP_018985325.1 or (WP_018985321.1 and WP_018985325.1).
- Glycerol 3-phosphate + Octadecanoyl-phosphate (n-C18:1) -> 1-octadec-11-enoyl-sn-glycerol 3-phosphate + H+ + Phosphate in the cytosol. Acyl-phosphate:glycerol-3-phosphate acyltransferase (C18:1), encoded by WP_018987468.1.
- 1-octadec-11-enoyl-sn-glycerol 3-phosphate + Cis-octadec-11-enoyl-[acyl-carrier protein] (n-C18:1) -> Acyl carrier protein + 1,2-dioctadec-11-enoyl-sn-glycerol 3-phosphate in the cytosol. 1-octadec-7-enoyl-sn-glycerol 3-phosphate O-acyltransferase (n-C18:1) (EC 2.3.1.51), encoded by WP_018987672.1.
- CTP + H+ + 1,2-dioctadec-11-enoyl-sn-glycerol 3-phosphate -> CDP-1,2-dioctadec-11-enoylglycerol + Diphosphate in the cytosol. CDP-diacylglycerol synthetase (n-C18:1) (EC 2.7.7.41), encoded by WP_026295267.1.
- CDP-1,2-dioctadec-11-enoylglycerol + Glycerol 3-phosphate -> CMP + H+ + Phosphatidylglycerophosphate (dioctadec-11-enoyl, n-C18:1) in the cytosol. Phosphatidylglycerol synthase (n-C18:1) (EC 2.7.8.5), encoded by WP_018985004.1.
- H2O + Phosphatidylglycerophosphate (dioctadec-11-enoyl, n-C18:1) -> Phosphatidylglycerol (dioctadec-11-enoyl, n-C18:1) + Phosphate in the cytosol. Phosphatidylglycerol phosphate phosphatase (n-C18:1) (EC 3.1.3.27), encoded by WP_018985826.1.
- CDP-1,2-dioctadec-11-enoylglycerol + L-Serine -> CMP + H+ + Phosphatidylserine (dioctadec-11-enoyl, n-C18:1) in the cytosol. Phosphatidylserine syntase (n-C18:1) (EC 2.7.8.8), encoded by WP_018986126.1.
- H+ + Phosphatidylserine (dioctadec-11-enoyl, n-C18:1) -> CO2 + Phosphatidylethanolamine (dioctadec-11-enoyl, n-C18:1) in the cytosol. Phosphatidylserine decarboxylase (n-C18:1) (EC 4.1.1.65), encoded by WP_018987332.1.
- 1,2-Diacyl-sn-glycerol (dihexadecanoyl, n-C16:0) + ATP -> ADP + H+ + 1,2-dihexadecanoyl-sn-glycerol 3-phosphate in the cytosol. Diacylglycerol kinase (n-C16:0) (EC 2.7.1.107), encoded by WP_018987611.1.
- 1,2-Diacyl-sn-glycerol (dihexadec-9-enoyl, n-C16:1) + ATP -> ADP + H+ + 1,2-dihexadec-9-enoyl-sn-glycerol 3-phosphate in the cytosol. Diacylglycerol kinase (n-C16:1), encoded by WP_018987611.1.
- 1,2-Diacyl-sn-glycerol (dioctadec-11-enoyl, n-C18:1) + ATP -> ADP + H+ + 1,2-dioctadec-11-enoyl-sn-glycerol 3-phosphate in the cytosol. Diacylglycerol kinase (n-C18:1), encoded by WP_018987611.1.
- Dihydroxyacetone phosphate + H+ + NADPH -> Glycerol 3-phosphate + NADP+ in the cytosol. Glycerol-3-phosphate dehydrogenase (NADP) (EC 1.1.1.94), encoded by WP_018986066.1.
- Dodecanoyl-ACP (n-C12:0ACP) + Glycerol 3-phosphate -> 1-dodecanoyl-sn-glycerol 3-phosphate + Acyl carrier protein in the cytosol. Glycerol-3-phosphate acyltransferase (C12:0) (EC 2.3.1.15), encoded by WP_018985325.1.
- Glycerol 3-phosphate + Myristoyl-ACP (n-C14:0ACP) -> 1-tetradecanoyl-sn-glycerol 3-phosphate + Acyl carrier protein in the cytosol. Glycerol-3-phosphate acyltransferase (C14:0) (EC 2.3.1.15), encoded by WP_018985325.1.
- Glycerol 3-phosphate + Palmitoyl-ACP (n-C16:0ACP) -> 1-hexadecanoyl-sn-glycerol 3-phosphate + Acyl carrier protein in the cytosol. Glycerol-3-phosphate acyltransferase (C16:0) (EC 2.3.1.15), encoded by WP_018985325.1.
- Glycerol 3-phosphate + Cis-hexadec-9-enoyl-[acyl-carrier protein] (n-C16:1) -> 1-hexadec-9-enoyl-sn-glycerol 3-phosphate + Acyl carrier protein in the cytosol. Glycerol-3-phosphate acyltransferase (C16:1) (EC 2.3.1.15), encoded by WP_018985325.1.
- Glycerol 3-phosphate + Octadecanoyl-ACP (n-C18:0ACP) -> 1-octadecanoyl-sn-glycerol 3-phosphate + Acyl carrier protein in the cytosol. Glycerol-3-phosphate acyltransferase (C18:0) (EC 2.3.1.15), encoded by WP_018985325.1.
- Glycerol 3-phosphate + Cis-octadec-11-enoyl-[acyl-carrier protein] (n-C18:1) -> 1-octadec-11-enoyl-sn-glycerol 3-phosphate + Acyl carrier protein in the cytosol. Glycerol-3-phosphate acyltransferase (C18:1) (EC 2.3.1.15), encoded by WP_018985325.1.
- 2-dodecanoyl-sn-glycerol 3-phosphate + H2O -> Dodecanoate (n-C12:0) + Glycerol 3-phosphate + 2 H+ in the cytosol. Lysophospholipase L2 (2-acylglycerophosphotidate, n-C12:0) (EC 3.1.1.5), no gene assigned.
- 2-Acyl-sn-glycero-3-phosphoethanolamine (n-C12:0) + ATP + Dodecanoate (n-C12:0) -> AMP + Phosphatidylethanolamine (didodecanoyl, n-C12:0) + Diphosphate in the cytosol. 2-acyl-glycerophospho-ethanolamine acyltransferase (n-C12:0), encoded by WP_018985348.1 or WP_018985349.1.
- 2-Acyl-sn-glycero-3-phosphoglycerol (n-C12:0) + ATP + Dodecanoate (n-C12:0) -> AMP + Phosphatidylglycerol (didodecanoyl, n-C12:0) + Diphosphate in the cytosol. 2-acyl-glycerophospho-glycerol acyltransferase (n-C12:0), encoded by WP_018985348.1 or WP_018985349.1.
- 2-tetradecanoyl-sn-glycerol 3-phosphate + H2O -> Glycerol 3-phosphate + 2 H+ + Tetradecanoate (n-C14:0) in the cytosol. Lysophospholipase L2 (2-acylglycerophosphotidate, n-C14:0) (EC 3.1.1.5), no gene assigned.
- 2-Acyl-sn-glycero-3-phosphoethanolamine (n-C14:0) + ATP + Tetradecanoate (n-C14:0) -> AMP + Phosphatidylethanolamine (ditetradecanoyl, n-C14:0) + Diphosphate in the cytosol. 2-acyl-glycerophospho-ethanolamine acyltransferase (n-C14:0), encoded by WP_018985348.1 or WP_018985349.1.
- 2-Acyl-sn-glycero-3-phosphoglycerol (n-C14:0) + ATP + Tetradecanoate (n-C14:0) -> AMP + Phosphatidylglycerol (ditetradecanoyl, n-C14:0) + Diphosphate in the cytosol. 2-acyl-glycerophospho-glycerol acyltransferase (n-C14:0), encoded by WP_018985348.1 or WP_018985349.1.
- 2-tetradec-7-enoyl-sn-glycerol 3-phosphate + H2O -> Glycerol 3-phosphate + 2 H+ + Tetradecenoate (n-C14:1) in the cytosol. Lysophospholipase L2 (2-acylglycerophosphotidate, n-C14:1) (EC 3.1.1.5), no gene assigned.
- 2-Acyl-sn-glycero-3-phosphoethanolamine (n-C14:1) + ATP + Tetradecenoate (n-C14:1) -> AMP + Phosphatidylethanolamine (ditetradec-7-enoyl, n-C14:1) + Diphosphate in the cytosol. 2-acyl-glycerophospho-ethanolamine acyltransferase (n-C14:1), encoded by WP_018985348.1 or WP_018985349.1.
- 2-Acyl-sn-glycero-3-phosphoglycerol (n-C14:1) + ATP + Tetradecenoate (n-C14:1) -> AMP + Phosphatidylglycerol (ditetradec-7-enoyl, n-C14:1) + Diphosphate in the cytosol. 2-acyl-glycerophospho-glycerol acyltransferase (n-C14:1), encoded by WP_018985348.1 or WP_018985349.1.
- 2-hexadecanoyl-sn-glycerol 3-phosphate + H2O -> Glycerol 3-phosphate + 2 H+ + Hexadecanoate (n-C16:0) in the cytosol. Lysophospholipase L2 (2-acylglycerophosphotidate, n-C16:0) (EC 3.1.1.5), no gene assigned.
- 2-Acyl-sn-glycero-3-phosphoethanolamine (n-C16:0) + ATP + Hexadecanoate (n-C16:0) -> AMP + Phosphatidylethanolamine (dihexadecanoyl, n-C16:0) + Diphosphate in the cytosol. 2-acyl-glycerophospho-ethanolamine acyltransferase (n-C16:0) (EC 2.3.1.40), encoded by WP_018985348.1 or WP_018985349.1.
- 2-Acyl-sn-glycero-3-phosphoglycerol (n-C16:0) + ATP + Hexadecanoate (n-C16:0) -> AMP + Phosphatidylglycerol (dihexadecanoyl, n-C16:0) + Diphosphate in the cytosol. 2-acyl-glycerophospho-glycerol acyltransferase (n-C16:0), encoded by WP_018985348.1 or WP_018985349.1.